EMBL GEMs Deinococcus deserti VCD115: Carbohydrates and related molecules
Organism: Deinococcus deserti VCD115
4 reactions and 2 genes.
The model file names no subsystems; reactions are grouped by the subsystem or pathway that their identifiers have in BiGG, VMH, KEGG or MetaCyc, so a group may be only a fragment of its pathway.

- H2O + NAD+ + Propanal => 2 H+ + NADH + Propionate (n-C3:0) in the cytosol. Aldehyde dehydrogenase  propanal  NAD, encoded by WP_012694259.1.
- H2O + NAD+ + Aminoacetaldehyde => Glycine + H+ + NADH in the cytosol. Aldehyde dehydrogenase  aminoacetaldehyde  NAD, encoded by WP_012694259.1.
- H2O + NAD+ + Hexanal => 2 H+ + Hexanoate (n-C6:0) + NADH in the cytosol. Aldehyde dehydrogenase  hexanal  NAD (EC 1.2.1.3, 1.2.1.36, 1.2.1.48), encoded by WP_012694259.1.
- 2 H2O + Dextrin => 2 D-Glucose in the cytosol. Maltodextrin glucosidase  dextrin, encoded by WP_012695314.1.